Organism: Madurella mycetomatis. Proteins placed by automatic annotation (unreviewed entries).

Sub-pathway: dUMP from dCTP (dUTP route)
Step 2 of 2: dUTP diphosphatase (EC 3.6.1.23). Genes: MMYC01_206080 (A0A175W365)
  dUTP + H2O = dUMP + diphosphate + H(+) [RHEA:10248]

Pathway: dUMP biosynthesis (pyrimidine metabolism) in Madurella mycetomatis.
